Lipid metabolism > glycerolipid biosynthesis > phosphatidylethanolamine > mitochondrial phosphatidylserine decarboxylation pathway > phosphatidylserine decarboxylase
Vaccinium macrocarpon, MapMan bin assignment (PLAZA 5.0)

Identifier: 5.2.4.3.3
Parent bin: Lipid metabolism > glycerolipid biosynthesis > phosphatidylethanolamine > mitochondrial phosphatidylserine decarboxylation pathway

Genes assigned to this bin (2):
- vmacro00190
- vmacro00191
